Pathway: Folate transport and metabolism - Citrobacter enshiensis
KEGG pathway cens04981
Organism: Citrobacter enshiensis (Prokaryotes > Bacteria > Enterobacteria > Citrobacter)
Genes are placed on KEGG's reference pathway by orthology. The organism may not use every step.
Class: Organismal Systems > Digestive system

Genes:
* P2W74_03880: 5-formyltetrahydrofolate cyclo-ligase [K01934; EC 6.3.3.2]
* folA (P2W74_19285): type 3 dihydrofolate reductase [K00287; EC 1.5.1.3]
* P2W74_06125: serine hydroxymethyltransferase [K00600; EC 2.1.2.1]
* thyA (P2W74_04390): thymidylate synthase [K00560; EC 2.1.1.45]
* mmuM (P2W74_17725): homocysteine S-methyltransferase [K00547; EC 2.1.1.10]
* metH (P2W74_21655): methionine synthase [K00548; EC 2.1.1.13]
